Organism: Pseudomonas oryzae. Proteins placed by automatic annotation (unreviewed entries).

Sub-pathway: dUMP from dCTP (dUTP route)
Step 1 of 2: dCTP deaminase (EC 3.5.4.13). Genes: dcd (SAMN05216221_2290, A0A1H1TX57)
  dCTP + H2O + H(+) = dUTP + NH4(+) [RHEA:22680]
Step 2 of 2: dUTP diphosphatase (EC 3.6.1.23). Genes: dut (SAMN05216221_3383, A0A1H1XCB7)
  dUTP + H2O = dUMP + diphosphate + H(+) [RHEA:10248]

Pathway: dUMP biosynthesis (pyrimidine metabolism) in Pseudomonas oryzae.
